Pyridoxal phosphate biosynthesis in Breoghania L-A4

Genome GCF_003432385.1 (Alphaproteobacteria); 5 of 8 orthologous groups present.

- PdxB, 4-phosphoerythronate dehydrogenase (COG1052; EC 1.1.1.290): D1F64_RS00530 (WP_117410817.1, 328 aa), D1F64_RS04200 (WP_117411393.1, 321 aa), D1F64_RS20255 (WP_117413900.1, 320 aa)
- pdxA, 4-hydroxy-L-threonine phosphate dehydrogenase PdxA (COG1995; EC 1.1.1.262): D1F64_RS11710 (WP_117412596.1, 339 aa)
- pdxJ, Pyridoxine 5'-phosphate synthase PdxJ (COG0854; EC 2.6.99.2): D1F64_RS09450 (WP_117412239.1, 250 aa)
- pdxK, Pyridoxal/pyridoxine/pyridoxamine kinase (COG2240; EC 2.7.1.35): D1F64_RS22650 (WP_117414261.1, 281 aa)
- pdxH, Pyridoxine/pyridoxamine 5'-phosphate oxidase (COG0259; EC 1.4.3.5): D1F64_RS05495 (WP_117411599.1, 212 aa)
Not found in this genome: dxs (COG1154), SNZ1 (COG0214), SNZ2 (COG0311)
